Organism: Carica papaya
Source: MapMan bin assignment (PLAZA 5.0)

Genes assigned to this bin (2):
- Cpa.g.sc183.19
- Cpa.g.sc13.126

MapMan bin: Protein modification > phosphorylation > CAMK protein kinase superfamily > SNF1-related SnRK1 kinase complex > regulatory subunit gamma
Identifier: 18.4.5.1.3
Parent bin: Protein modification > phosphorylation > CAMK protein kinase superfamily > SNF1-related SnRK1 kinase complex
